MapMan bin: Nucleotide metabolism > purines > extracellular ATP > adenosine proton symporter (ENT3)
Species: Brassica oleracea
Database: MapMan bin assignment (PLAZA 5.0)
Identifier: 6.1.6.3
Parent bin: Nucleotide metabolism > purines > extracellular ATP

Genes assigned to this bin (7):
BolC1t03822H, BolC1t03825H, BolC2t10030H, BolC4t24288H, BolC9t56102H, BolC9t56104H, BolC9t56105H
